UMP biosynthesis via salvage pathway in Thioclava atlantica

Class: Pyrimidine metabolism. Proteins placed by automatic annotation (unreviewed entries).

Sub-pathway: UMP from uracil
Step 1 of 1: uracil phosphoribosyltransferase (EC 2.4.2.9). Genes: upp (DW2_05415, A0A085TZ95)
  UMP + diphosphate = 5-phospho-alpha-D-ribose 1-diphosphate + uracil [RHEA:13017]
